Pathway: Pentose and glucuronate interconversions - Ferriphaselus amnicola
KEGG pathway fam00040
Organism: Ferriphaselus amnicola (Prokaryotes > Bacteria > Betaproteobacteria > Ferriphaselus)
The steps and any description are KEGG's general ones. This genome's genes are matched to them by orthology.
Only part of this genome's gene assignments is listed here.
Class: Metabolism > Carbohydrate metabolism

[Reactions]
  D-Glucose 1-phosphate => UDP-glucose. UTP + D-Glucose 1-phosphate <=> Diphosphate + UDP-glucose (R00289, EC 2.7.7.9). Catalysed by UTP--glucose-1-phosphate uridylyltransferase: OYT1_ch1109.
  D-Ribulose 5-phosphate <=> D-Xylulose 5-phosphate (R01529, EC 5.1.3.1). Catalysed by ribulose-phosphate 3-epimerase: OYT1_ch2413.
